Glutathione metabolism in Vanderwaltozyma polyspora DSM 70294

Class: Sulfur metabolism. Proteins placed by automatic annotation (unreviewed entries).

Member: gamma-glutamyltransferase (EC 2.3.2.2); glutathione gamma-glutamate hydrolase (EC 3.4.19.13). Genes: Kpol_1009p13 (A7TPD9)
  an N-terminal (5-L-glutamyl)-[peptide] + an alpha-amino acid = 5-L-glutamyl amino acid + an N-terminal L-alpha-aminoacyl-[peptide] [RHEA:23904]
  an S-substituted glutathione + H2O = an S-substituted L-cysteinylglycine + L-glutamate [RHEA:59468]
  glutathione + H2O = L-cysteinylglycine + L-glutamate [RHEA:28807]
